Protein modification > phosphorylation > protein aspartate phosphatase superfamily
Utricularia gibba, MapMan bin assignment (PLAZA 5.0)

Identifier: 18.4.26
Parent bin: Protein modification > phosphorylation
Child terms with annotated genes: Protein modification > phosphorylation > protein aspartate phosphatase superfamily > FCP phosphatase families (27); Protein modification > phosphorylation > protein aspartate phosphatase superfamily > phosphatase (EYA) (1)

Protein modification > phosphorylation > protein aspartate phosphatase superfamily > FCP phosphatase families (27):
unitig_0.g1973, unitig_0.g2172, unitig_0.g239, unitig_0.g2695, unitig_0.g606, unitig_14.g30635, unitig_21.g20469, unitig_21.g20888, unitig_22.g5784, unitig_22.g6406, unitig_22.g6591, unitig_26.g10091, unitig_26.g9370, unitig_32.g11769, unitig_37.g12999, unitig_578.g15838, unitig_62.g23298, unitig_736.g22969, unitig_748.g7507, unitig_749.g13670, unitig_749.g13708, unitig_749.g14130, unitig_8.g4224, unitig_8.g4273, unitig_82.g27127,
unitig_82.g27141, unitig_899.g15103

Protein modification > phosphorylation > protein aspartate phosphatase superfamily > phosphatase (EYA) (1):
- unitig_749.g14086
